# Lipid metabolism > cytoplasmic lipid droplet-associated activities > Caleosin-type peroxygenase *(CLO/PXG)

Organism: Solanum tuberosum
Source: MapMan bin assignment (Mercator4 v7, UniTato)

Genes assigned to this bin (7):
Soltu.DM.01G000700 Soltu.DM.01G000710 Soltu.DM.04G001020 Soltu.DM.04G003340 Soltu.DM.04G004520 Soltu.DM.09G027270 Soltu.DM.12G003380

Identifier: 5.7.4
Parent bin: Lipid metabolism > cytoplasmic lipid droplet-associated activities
